# Cellular respiration > oxidative phosphorylation > NADH dehydrogenase complex > non-core modules > carbonic anhydrase component (gamma-CA)

Organism: Micromonas commoda
Source: MapMan bin assignment (PLAZA 5.0)

Genes assigned to this bin (1):
- MCO13G049

Identifier: 2.4.1.4.10
Parent bin: Cellular respiration > oxidative phosphorylation > NADH dehydrogenase complex > non-core modules
